MapMan bin: Protein homeostasis > autophagy > phagophore expansion > membrane shuttling > ATG9-2-18 membrane-recruiting complex
Species: Oryza brachyantha
Database: MapMan bin assignment (PLAZA 5.0)
Identifier: 19.3.3.5.1
Parent bin: Protein homeostasis > autophagy > phagophore expansion > membrane shuttling
Child terms with annotated genes: Protein homeostasis > autophagy > phagophore expansion > membrane shuttling > ATG9-2-18 membrane-recruiting complex > component ATG9 (2); Protein homeostasis > autophagy > phagophore expansion > membrane shuttling > ATG9-2-18 membrane-recruiting complex > component ATG2 (1); Protein homeostasis > autophagy > phagophore expansion > membrane shuttling > ATG9-2-18 membrane-recruiting complex > component ATG18 (7)

Protein homeostasis > autophagy > phagophore expansion > membrane shuttling > ATG9-2-18 membrane-recruiting complex > component ATG9 (2):
LOC102701107 LOC102707289

Protein homeostasis > autophagy > phagophore expansion > membrane shuttling > ATG9-2-18 membrane-recruiting complex > component ATG2 (1):
- LOC102715946 (autophagy-related protein 2)

Protein homeostasis > autophagy > phagophore expansion > membrane shuttling > ATG9-2-18 membrane-recruiting complex > component ATG18 (7):
- LOC102700525 (autophagy-related protein 18h-like)
- LOC102703400 (autophagy-related protein 18d-like)
- LOC102704495 (autophagy-related protein 18b)
- LOC102721613 (autophagy-related protein 18a)
- LOC107305507 (autophagy-related protein 18d-like)
- OB01G42330
- OB07G31230
